One subsystem of EMBL GEMs Atopobium fossor DSM 15642, a genome-scale metabolic model of Atopobium fossor DSM 15642: 3 reactions and 3 genes.
The model file names no subsystems; reactions are grouped by the subsystem or pathway that their identifiers have in BiGG, VMH, KEGG or MetaCyc, so a group may be only a fragment of its pathway.

- ATP + L-Glutamate + Ammonium -> ADP + L-Glutamine + H+ + Phosphate in the cytosol. Glutamine synthetase (EC 6.3.1.2), encoded by WP_028263313.1 or WP_028264021.1.
- L-Glutamate + H2O + NAD+ -> 2-Oxoglutarate + H+ + NADH + Ammonium in the cytosol. Glutamate dehydrogenase  NAD (EC 1.4.1.4), encoded by WP_028264049.1.
- L-Glutamate + H2O + NADP+ <-> 2-Oxoglutarate + H+ + NADPH + Ammonium in the cytosol. Glutamate dehydrogenase (NADP) (EC 1.4.1.4), encoded by WP_028264049.1.

Genes: WP_028263313.1, WP_028264021.1, WP_028264049.1

Subsystem: Glutamate metabolism